Organism: Corynebacterium heidelbergense. Proteins placed by automatic annotation (unreviewed entries).

Sub-pathway: phenylpyruvate from prephenate
Step 1 of 1: prephenate dehydratase (EC 4.2.1.51). Genes: DLJ54_09925 (A0A364V3E1)
  prephenate + H(+) = 3-phenylpyruvate + CO2 + H2O [RHEA:21648]

Pathway: L-phenylalanine biosynthesis (amino-acid biosynthesis) in Corynebacterium heidelbergense.
